Proline biosynthesis in Permianibacter aggregans HW001

Genome GCF_009756665.1 (Gammaproteobacteria); 3 of 4 orthologous groups present.

- ProB, Glutamate 5-kinase (COG0263; EC 2.7.2.11): E2H98_RS02295 (WP_133587408.1, 371 aa)
- ProA, Gamma-glutamyl phosphate reductase (COG0014; EC 1.2.1.41): E2H98_RS02300 (WP_133587411.1, 415 aa)
- ProC, Pyrroline-5-carboxylate reductase (COG0345; EC 1.5.1.2): E2H98_RS08200 (WP_133592766.1, 274 aa)
Not found in this genome: OCDMu (COG2423)
